Acetyl-CoA biosynthesis in Saccharopolyspora erythraea NRRL 2338

Class: Metabolic intermediate biosynthesis. Proteins placed by automatic annotation (unreviewed entries).

Sub-pathway: acetyl-CoA from acetate
Step 1 of 2: acetate kinase (EC 2.7.2.1). Genes: ackA (SACE_1922, A4FB08)
  acetate + ATP = acetyl phosphate + ADP [RHEA:11352]
